Pathway: Glycerolipid metabolism - Cycloclasticus zancles
KEGG pathway cza00561
Organism: Cycloclasticus zancles (Prokaryotes > Bacteria > other Gammaproteobacteria > Cycloclasticus)
The steps and any description are KEGG's general ones. This genome's genes are matched to them by orthology.
Class: Metabolism > Lipid metabolism

[Reactions]
  sn-Glycerol 3-phosphate => 1-Acyl-sn-glycerol 3-phosphate. sn-Glycerol 3-phosphate + Acyl-CoA <=> 1-Acyl-sn-glycerol 3-phosphate + CoA (R00851, EC 2.3.1.15). Catalysed by glycerol-3-phosphate O-acyltransferase: CYCME_2057.
  1-Acyl-sn-glycerol 3-phosphate => Phosphatidate. Phosphatidate + CoA <=> 1-Acyl-sn-glycerol 3-phosphate + Acyl-CoA (R02241, EC 2.3.1.51). Catalysed by 1-acyl-sn-glycerol-3-phosphate acyltransferase: plsC (CYCME_0019).
  1,2-Diacyl-sn-glycerol => Phosphatidate. ATP + 1,2-Diacyl-sn-glycerol <=> ADP + Phosphatidate (R02240, EC 2.7.1.107). Catalysed by diacylglycerol kinase (ATP): CYCME_0350.
